Path2Models BMID000000140961: Geraniol degradation
Organism: Burkholderia multivorans (strain ATCC 17616 / 249)
5 reactions and 9 genes.
The model assigns no subsystems; reactions are grouped by the KEGG pathway of their KEGG reaction, so a group may be only a fragment of its pathway. Arrows are two-way because the pipeline did not curate directions.

1. 3-methylcrotonyl-CoA:acetyl-CoA C-acyltransferase, EC 2.3.1.16
   CoA + 5-methyl-3-oxo-4-hexenoyl-CoA <-> acetyl-CoA(4-) + 3-methylbut-2-enoyl-CoA  (intracellular)
   Genes: Bmul_0580

2. 7-methyl-3-oxo-6-octenoyl-CoA:acetyl-CoA C-acyltransferase, EC 2.3.1.-, 2.3.1.16
   CoA + 7-methyl-3-oxooct-6-enoyl-CoA OK <-> acetyl-CoA(4-) + 5-methylhex-4-enoyl-CoA  (intracellular)
   Genes: Bmul_0580

3. R08092, EC 1.3.99.-
   FADH2 + (2E)-5-methylhexa-2,4-dienoyl-CoA <-> 5-methylhex-4-enoyl-CoA + FAD  (intracellular)
   Genes: Bmul_0425 or Bmul_0578 or Bmul_1046 or Bmul_3656

4. 3-hydroxy-5-methylhex-4-enoyl-CoA hydro-lyase, EC 4.2.1.-, 4.2.1.17
   H2O + (2E)-5-methylhexa-2,4-dienoyl-CoA <-> 3-hydroxy-5-methylhex-4-enoyl-CoA  (intracellular)
   Genes: Bmul_0393 or Bmul_2850

5. 3-hydroxy-3-(4-methylpent-3-en-1-yl)glutaryl-CoA acetate-lyase (7-methyl-3-oxooct-6-enoyl-CoA-forming), EC 4.1.3.26, 4.1.3.4
   4 H(+) + acetate + 7-methyl-3-oxooct-6-enoyl-CoA OK <-> 4 H(+) + 3-hydroxy-3-(4-methylpent-3-en-1-yl)glutaryl-CoA(5-)  (intracellular)
   Genes: Bmul_1554 or Bmul_2955